Sulfur relay system - Erysipelothrix piscisicarius
KEGG pathway eri04122
Organism: Erysipelothrix piscisicarius (Prokaryotes > Bacteria > other Bacillota > Erysipelothrix)
The steps and any description are KEGG's general ones. This genome's genes are matched to them by orthology.
Class: Genetic Information Processing > Folding, sorting and degradation

Genes:
- EEI45_02670: sulfurtransferase TusA family protein [K04085; EC 2.8.1.-]
- thiI (EEI45_07255): tRNA 4-thiouridine(8) synthase ThiI [K03151; EC 2.8.1.4]
